MapMan bin: Vesicle trafficking > ER export trafficking > vesicle tethering
Species: Salvia bowleyana
Database: MapMan bin assignment (PLAZA 5.0)
Identifier: 22.1.3
Parent bin: Vesicle trafficking > ER export trafficking
Child terms with annotated genes: Vesicle trafficking > ER export trafficking > vesicle tethering > TRAPP-I tethering complex (7)

Vesicle trafficking > ER export trafficking > vesicle tethering > TRAPP-I tethering complex (7):
SalBow1G0111, SalBow2G0720, SalBow2G1085, SalBow3G0010, SalBow3G2596, SalBow7G2717, SalBow7G4079
